Organism: Liquorilactobacillus capillatus DSM 19910. Proteins placed by automatic annotation (unreviewed entries).

Sub-pathway: XMP from xanthine
Step 1 of 1: xanthine phosphoribosyltransferase (EC 2.4.2.22). Genes: xpt (FC81_GL000069, A0A0R1M3L3)
  XMP + diphosphate = xanthine + 5-phospho-alpha-D-ribose 1-diphosphate [RHEA:10800]

Pathway: XMP biosynthesis via salvage pathway (purine metabolism) in Liquorilactobacillus capillatus DSM 19910.
